Organism: Mucilaginibacter aquatilis. Proteins placed by automatic annotation (unreviewed entries).

Sub-pathway: glycine from L-serine
Step 1 of 1: glycine hydroxymethyltransferase (EC 2.1.2.1). Genes: glyA (GO816_14760, A0A6I4IB18)
  (6R)-5,10-methylene-5,6,7,8-tetrahydrofolate + glycine + H2O = (6S)-5,6,7,8-tetrahydrofolate + L-serine [RHEA:15481]

Pathway: glycine biosynthesis (amino-acid biosynthesis) in Mucilaginibacter aquatilis.
